RNA processing > RNA modification > rRNA/tRNA methylation > TRM5 tRNA guanosine-methyltransferase
Chondrus crispus, MapMan bin assignment (Mercator4 X4, Ensembl Plants 39)

Identifier: 16.7.7.12
Parent bin: RNA processing > RNA modification > rRNA/tRNA methylation

Genes assigned to this bin (1):
- CHC_T00007590001 (hypothetical protein)
